# Protein translocation > mitochondrion > outer mitochondrion membrane SAM insertion system

Organism: Glycine max
Source: MapMan bin assignment (MapMan store resource 533)

Protein translocation > mitochondrion > outer mitochondrion membrane SAM insertion system > component SAM/Tob55 (4):
- LOC100776589 (sorting and assembly machinery component 50 homolog)
- LOC100785408 (sorting and assembly machinery component 50 homolog)
- LOC100802876 (sorting and assembly machinery component 50 homolog)
- LOC100804873 (sorting and assembly machinery component 50 homolog)

Protein translocation > mitochondrion > outer mitochondrion membrane SAM insertion system > component Metaxin (4):
LOC100786767, LOC100807761, LOC100809392, LOC100811573

Identifier: 23.2.3
Parent bin: Protein translocation > mitochondrion
Child terms with annotated genes: Protein translocation > mitochondrion > outer mitochondrion membrane SAM insertion system > component SAM/Tob55 (4); Protein translocation > mitochondrion > outer mitochondrion membrane SAM insertion system > component Metaxin (4)
